Organism: Morchella conica CCBAS932. Proteins placed by automatic annotation (unreviewed entries).

Member: ribonucleoside-diphosphate reductase (EC 1.17.4.1). Genes: P167DRAFT_516437 (A0A3N4L5K5)
  a 2'-deoxyribonucleoside 5'-diphosphate + [thioredoxin]-disulfide + H2O = a ribonucleoside 5'-diphosphate + [thioredoxin]-dithiol [RHEA:23252]

Pathway: DNA replication (genetic information processing) in Morchella conica CCBAS932.
